UDP-alpha-D-glucuronate biosynthesis in Kushneria sinocarnis

Class: Nucleotide-sugar biosynthesis. Proteins placed by automatic annotation (unreviewed entries).

Sub-pathway: UDP-alpha-D-glucuronate from UDP-alpha-D-glucose
Step 1 of 1: UDP-glucose 6-dehydrogenase (EC 1.1.1.22). Genes: C7446_1055 (A0A420WY18), C7446_1121 (A0A420WY82)
  UDP-alpha-D-glucose + 2 NAD(+) + H2O = UDP-alpha-D-glucuronate + 2 NADH + 3 H(+) [RHEA:23596]
